DTTP biosynthesis in Bifidobacterium angulatum DSM 20098 = JCM 7096

Class: Pyrimidine metabolism. Proteins placed by automatic annotation (unreviewed entries).

Member: thymidylate synthase (EC 2.1.1.45). Genes: thyA (BIFANG_03464, C4FGJ1)
  dUMP + (6R)-5,10-methylene-5,6,7,8-tetrahydrofolate = 7,8-dihydrofolate + dTMP [RHEA:12104]
